Organism: Tenacibaculum caenipelagi. Proteins placed by automatic annotation (unreviewed entries).

Member: ribonucleoside-diphosphate reductase (EC 1.17.4.1). Genes: DFQ07_1006 (A0A4R6THJ5)
  a 2'-deoxyribonucleoside 5'-diphosphate + [thioredoxin]-disulfide + H2O = a ribonucleoside 5'-diphosphate + [thioredoxin]-dithiol [RHEA:23252]
Other members. Genes: DFQ07_1007 (A0A4R6THE3)

Pathway: DNA replication (genetic information processing) in Tenacibaculum caenipelagi.
